One subsystem of AGORA2 Bacteroides plebeius M12 DSM 17135, a genome-scale metabolic model of Bacteroides plebeius M12 DSM 17135, version 2.01: 14 reactions and 16 genes.

1. N-acetylornithine carbamoyltransferase, EC 2.1.3.9
   N(2)-acetyl-L-ornithine + Carbamoyl phosphate -> N-Acetyl-L-citrulline + phosphate  (cytosol)
   Genes: 484018.6.peg.3325

2. acetylornithine transaminase, EC 2.6.1.11
   N(2)-acetyl-L-ornithine + 2-Oxoglutarate <-> 2-acetamido-5-oxopentanoate + L-glutamate  (cytosol)
   Genes: 484018.6.3387_7.peg

3. glutamate 5-kinase, EC 2.7.2.11
   ATP + L-glutamate -> ADP + L-Glutamate 5-phosphate  (cytosol)
   Genes: 484018.6.3401.peg

4. Glutamate-5-semialdehyde dehydrogenase, reversible, EC 1.2.1.41
   L-Glutamate 5-phosphate + H+ + NADPH <-> L-Glutamate 5-semialdehyde + NADP+ + phosphate  (cytosol)
   Genes: 484018.6.3324.peg

5. ornithine transacetylase, EC 2.3.1.35
   N(2)-acetyl-L-ornithine + L-glutamate <-> N-acetyl-L-glutamate(2-) + Ornithine  (cytosol)
   Genes: 484018.6.1183_17.peg

6. acetylglutamate kinase, EC 2.7.2.8
   N-acetyl-L-glutamate(2-) + ATP -> N-acetyl-L-gamma-glutamyl phosphate(3-) + ADP  (cytosol)
   Genes: 484018.6.peg.1222

7. arginine decarboxylase, EC 4.1.1.19
   L-arginine + H+ -> agmatinium(2+) + CO2  (cytosol)
   Genes: 484018.6.peg.1221

8. Agmantine deiminase, EC 3.5.3.12
   agmatinium(2+) + H2O -> N-Carbamoylputrescine + Ammonium  (cytosol)
   Genes: 484018.6.peg.226

9. N-Carbamoylputrescine amidase, EC 3.5.1.53
   H2O + 2 H+ + N-Carbamoylputrescine -> CO2 + Ammonium + Putrescine  (cytosol)
   Genes: 484018.6.peg.225

10. L-Erythro-4-Hydroxyglutamate:2-Oxoglutarate Aminotransferase, EC 2.6.1.1
   2-Oxoglutarate + erythro-4-hydroxy-L-glutamate(1-) -> 4-hydroxy-2-oxoglutarate(2-) + L-glutamate  (cytosol)
   Genes: 484018.6.peg.1417 or 484018.6.peg.1782 or 484018.6.peg.2543 or 484018.6.peg.28

11. 2-dehydro-3-deoxy-phosphogluconate aldolase, EC 4.1.2.14
   4-hydroxy-2-oxoglutarate(2-) <-> glyoxylate + Pyruvate  (cytosol)
   Genes: 484018.6.peg.321

12. methylthioadenosine nucleosidase, EC 3.2.2.16
   5-Methylthioadenosine + H2O -> 5-Methylthio-D-ribose + Adenine  (cytosol)
   Genes: 484018.6.peg.910

13. L-ProlineNADP+ 5-oxidoreductase, EC 1.5.1.2
   NADP+ + L-proline <-> 1-Pyrroline-5-carboxylate + 2 H+ + NADPH  (cytosol)
   Genes: 484018.6.peg.3371

14. L-ProlineNAD+ 5-Oxidoreductase, EC 1.5.1.2, 1.5.99.8
   NAD+ + L-proline -> 1-Pyrroline-5-carboxylate + 2 H+ + NADH  (cytosol)
   Genes: 484018.6.peg.3371

Genes: 484018.6.peg.1222, 484018.6.peg.3325, 484018.6.3387_7.peg, 484018.6.peg.226, 484018.6.peg.1221, 484018.6.peg.321, 484018.6.peg.1417, 484018.6.peg.1782, 484018.6.peg.2543, 484018.6.peg.28, 484018.6.3324.peg, 484018.6.3401.peg, 484018.6.peg.910, 484018.6.peg.225, 484018.6.1183_17.peg, 484018.6.peg.3371

Subsystem: Arginine and proline metabolism